Organism: Photobacterium ganghwense. Proteins placed by automatic annotation (unreviewed entries).

Sub-pathway: glycine from L-threonine
Step 1 of 2: L-threonine 3-dehydrogenase (EC 1.1.1.103). Genes: tdh (ABT57_12660, A0A0J1HAK3)
  L-threonine + NAD(+) = (2S)-2-amino-3-oxobutanoate + NADH + H(+) [RHEA:13161]
Step 2 of 2: glycine C-acetyltransferase (EC 2.3.1.29). Genes: kbl (ABT57_12665, A0A0J1HAL1)
  glycine + acetyl-CoA = (2S)-2-amino-3-oxobutanoate + CoA [RHEA:20736]

Pathway: L-threonine degradation via oxydo-reductase pathway (amino-acid degradation) in Photobacterium ganghwense.
